Organism: Sorghum bicolor
Source: PlantRegMap
Method: promoter scan with the factor's binding motif, no further support

Genes with the motif in their promoter (414):
Sobic.003G170800 Sobic.010G162800 Sobic.004G235750 Sobic.010G037600 Sobic.006G011900 Sobic.009G251500 Sobic.002G230500 Sobic.007G140050 Sobic.005G225000 Sobic.006G065300 Sobic.010G057400 Sobic.009G157300 Sobic.008G164000 Sobic.001G049400 Sobic.002G226700 Sobic.005G203150 Sobic.004G326900 Sobic.002G324400 Sobic.007G127950 Sobic.002G176450 Sobic.002G314300 Sobic.009G024000 Sobic.001G251650 Sobic.007G055500 Sobic.003G071901
Sobic.007G041900 Sobic.003G049700 Sobic.001G185000 Sobic.003G003300 Sobic.003G439800 Sobic.007G199101 Sobic.008G115000 Sobic.010G119700 Sobic.010G205100 Sobic.005G131400 Sobic.001G397200 Sobic.003G408500 Sobic.004G215400 Sobic.006G046200 Sobic.001G123100 Sobic.003G151800 Sobic.001G174800 Sobic.007G198900 Sobic.001G162000 Sobic.001G213300 Sobic.006G000400 Sobic.K005000 Sobic.009G031800 Sobic.008G050200 Sobic.002G162900
Sobic.005G180600 Sobic.001G500600 Sobic.003G376100 Sobic.006G209000 Sobic.002G340100 Sobic.001G400601 Sobic.002G145600 Sobic.003G387100 Sobic.004G320700 Sobic.003G145900 Sobic.001G016900 Sobic.003G147900 Sobic.001G405600 Sobic.005G049900 Sobic.003G335800 Sobic.001G261420 Sobic.007G066200 Sobic.001G258801 Sobic.002G414500 Sobic.001G026000 Sobic.006G271000 Sobic.008G157200 Sobic.002G023600 Sobic.007G030700 Sobic.004G140300
Sobic.001G460800 Sobic.003G161600 Sobic.004G244900 Sobic.010G240100 Sobic.004G072300 Sobic.006G107200 Sobic.007G219000 Sobic.001G347001 Sobic.002G229400 Sobic.008G178533 Sobic.005G135300 Sobic.002G095300 Sobic.006G214500 Sobic.009G236300 Sobic.002G018901 Sobic.004G087300 Sobic.003G123000 Sobic.008G024200 Sobic.009G024166 Sobic.004G186500 Sobic.009G061300 Sobic.007G189500 Sobic.008G007800 Sobic.003G195500 Sobic.005G009500
Sobic.004G234700 Sobic.003G370500 Sobic.004G354700 Sobic.002G104000 Sobic.008G008200 Sobic.001G248200 Sobic.008G017100 Sobic.010G272101 Sobic.004G244500 Sobic.007G140100 Sobic.005G080900 Sobic.008G025550 Sobic.006G013200 Sobic.006G119800 Sobic.007G078600 Sobic.006G117600 Sobic.001G425600 Sobic.010G199200 Sobic.002G386800 Sobic.004G215300 Sobic.003G032400 Sobic.001G285700 Sobic.003G069800 Sobic.003G014200 Sobic.001G507550
Sobic.004G298700 Sobic.004G065200 Sobic.003G436200 Sobic.003G113100 Sobic.003G165401 Sobic.004G207900 Sobic.001G433100 Sobic.008G097000 Sobic.006G103800 Sobic.009G102900 Sobic.009G125900 Sobic.002G095800 Sobic.004G348900 Sobic.001G425500 Sobic.004G166301 Sobic.007G208800 Sobic.005G042700 Sobic.009G067200 Sobic.003G194500 Sobic.005G108500 Sobic.009G218100 Sobic.001G532100 Sobic.003G082900 Sobic.010G065300 Sobic.010G221200
Sobic.004G073800 Sobic.009G088200 Sobic.009G186500 Sobic.009G064100 Sobic.002G334400 Sobic.005G201100 Sobic.002G328400 Sobic.009G193400 Sobic.002G232400 Sobic.001G123650 Sobic.005G030100 Sobic.009G008900 Sobic.003G014100 Sobic.009G202900 Sobic.005G095900 Sobic.005G092900 Sobic.006G244600 Sobic.003G020800 Sobic.001G531300 Sobic.004G086000 Sobic.003G202800 Sobic.005G053800 Sobic.001G484900 Sobic.003G425850 Sobic.007G003900
Sobic.001G261600 Sobic.008G134600 Sobic.009G206900 Sobic.005G168900 Sobic.008G109700 Sobic.006G050550 Sobic.008G063500 Sobic.004G291300 Sobic.006G020600 Sobic.009G014100 Sobic.002G105101 Sobic.007G040150 Sobic.007G054800 Sobic.010G209100 Sobic.005G006100 Sobic.006G121950 Sobic.009G013600 Sobic.003G060900 Sobic.006G174300 Sobic.K001650 Sobic.009G179300 Sobic.008G001300 Sobic.007G079400 Sobic.K044408 Sobic.009G131800
Sobic.005G053501 Sobic.007G116950 Sobic.004G292900 Sobic.006G127300 Sobic.006G174400 Sobic.001G508600 Sobic.004G254700 Sobic.007G168700 Sobic.001G278000 Sobic.003G291300 Sobic.009G026900 Sobic.003G256550 Sobic.002G074100 Sobic.008G088830 Sobic.002G232600 Sobic.004G304000 Sobic.002G254000 Sobic.009G228300 Sobic.010G134600 Sobic.002G345500 Sobic.002G324300 Sobic.010G279300 Sobic.004G322100 Sobic.004G153600 Sobic.007G110700
Sobic.005G107800 Sobic.007G139850 Sobic.005G006400 Sobic.010G182600 Sobic.001G536901 Sobic.004G110500 Sobic.001G104800 Sobic.006G207300 Sobic.002G100766 Sobic.002G254100 Sobic.007G038600 Sobic.001G047900 Sobic.002G409900 Sobic.003G116400 Sobic.007G064900 Sobic.005G054300 Sobic.005G189700 Sobic.005G210350 Sobic.004G132600 Sobic.003G166750 Sobic.003G126600 Sobic.003G147000 Sobic.002G002400 Sobic.010G066200 Sobic.003G238700
Sobic.001G107600 Sobic.002G062600 Sobic.007G096800 Sobic.010G123901 Sobic.009G237350 Sobic.007G076800 Sobic.003G145200 Sobic.006G092000 Sobic.002G051300 Sobic.002G174900 Sobic.007G092000 Sobic.009G148600 Sobic.009G013100 Sobic.004G060100 Sobic.007G108000 Sobic.005G037700 Sobic.010G073900 Sobic.004G266400 Sobic.005G103200 Sobic.005G116800 Sobic.003G054400 Sobic.006G234601 Sobic.009G179000 Sobic.004G230800 Sobic.003G082950
Sobic.001G164350 Sobic.003G339500 Sobic.009G199800 Sobic.002G406000 Sobic.010G088400 Sobic.008G192500 Sobic.001G177700 Sobic.004G064100 Sobic.009G063301 Sobic.006G207500 Sobic.001G023800 Sobic.004G021900 Sobic.010G235500 Sobic.005G047100 Sobic.004G119400 Sobic.005G096866 Sobic.010G117050 Sobic.003G203300 Sobic.007G015300 Sobic.002G297500 Sobic.007G090442 Sobic.006G281200 Sobic.001G062400 Sobic.002G005400 Sobic.003G415800
Sobic.001G316200 Sobic.005G069166 Sobic.002G033550 Sobic.001G434000 Sobic.010G158100 Sobic.009G144300 Sobic.010G054400 Sobic.004G015200 Sobic.009G112900 Sobic.006G004600 Sobic.002G060500 Sobic.004G155400 Sobic.003G432700 Sobic.004G047001 Sobic.003G148700 Sobic.005G084000 Sobic.001G131100 Sobic.001G527550 Sobic.005G094900 Sobic.004G144700 Sobic.005G171700 Sobic.005G094800 Sobic.003G423800 Sobic.005G170700 Sobic.003G163301
Sobic.010G183032 Sobic.002G302400 Sobic.003G140900 Sobic.005G110418 Sobic.009G189100 Sobic.006G068500 Sobic.002G172700 Sobic.004G187900 Sobic.004G117300 Sobic.001G106600 Sobic.002G325500 Sobic.005G102200 Sobic.006G053651 Sobic.001G424300 Sobic.001G167300 Sobic.002G186200 Sobic.006G165650 Sobic.005G023700 Sobic.002G404600 Sobic.001G335500 Sobic.001G477500 Sobic.001G514300 Sobic.007G050000 Sobic.002G096300 Sobic.001G433000
Sobic.004G270800 Sobic.003G040600 Sobic.010G233100 Sobic.010G087100 Sobic.002G124900 Sobic.003G392275 Sobic.008G171000 Sobic.003G152200 Sobic.006G152801 Sobic.005G076200 Sobic.002G422100 Sobic.007G009800 Sobic.007G117100 Sobic.006G127350 Sobic.003G032600 Sobic.006G147101 Sobic.002G023000 Sobic.002G123900 Sobic.003G101500 Sobic.002G307400 Sobic.008G097966 Sobic.004G092200 Sobic.002G042500 Sobic.003G125266 Sobic.003G064100
Sobic.001G072200 Sobic.001G083500 Sobic.003G380800 Sobic.001G410400 Sobic.003G366100 Sobic.007G216001 Sobic.004G337900 Sobic.005G058700 Sobic.008G054500 Sobic.001G336500 Sobic.005G196500 Sobic.005G139400 Sobic.008G175300 Sobic.003G439501 Sobic.009G252200 Sobic.005G137700 Sobic.001G034100 Sobic.005G184500 Sobic.004G154100 Sobic.005G153400 Sobic.004G013500 Sobic.008G088900 Sobic.003G306700 Sobic.007G009000 Sobic.007G019000
Sobic.004G129900 Sobic.010G155701 Sobic.006G184300 Sobic.007G154400 Sobic.005G043600 Sobic.010G033800 Sobic.008G129600 Sobic.008G063300 Sobic.001G120100 Sobic.006G043750 Sobic.005G014100 Sobic.004G209700 Sobic.001G438200 Sobic.003G039100

Regulon: Sobic.003G293100 targets
